EMBL GEMs Fructobacillus ficulneus JCM 12225: Nucleotide Metabolism
Organism: Fructobacillus ficulneus JCM 12225
3 reactions and 3 genes.
The model file names no subsystems; reactions are grouped by the subsystem or pathway that their identifiers have in BiGG, VMH, KEGG or MetaCyc, so a group may be only a fragment of its pathway.

1. Adenylate kinase (Inorganic triphosphate), EC 2.7.4.3
   AMP + Inorganic triphosphate <=> ADP + Diphosphate  (cytosol)
   Genes: WP_061993305.1

2. CMP deaminase, EC 3.5.4.12
   CMP + H+ + H2O => Ammonium + UMP  (cytosol)
   Genes: WP_061992966.1

3. CTP synthase  NH3, EC 6.3.4.2
   ATP + Ammonium + UTP => ADP + CTP + 2 H+ + Phosphate  (cytosol)
   Genes: WP_061993016.1